D-ribose degradation in Candidatus Frankia alpina

Class: Carbohydrate metabolism. Proteins placed by automatic annotation (unreviewed entries).

Sub-pathway: D-ribose 5-phosphate from beta-D-ribopyranose
Step 2 of 2: ribokinase (EC 2.7.1.15). Genes: rbsK (E7Y31_09010, A0A4S5ER92)
  D-ribose + ATP = D-ribose 5-phosphate + ADP + H(+) [RHEA:13697]
